Adenosylcobalamin biosynthesis in Blastococcus aggregatus

Class: Cofactor biosynthesis. Proteins placed by automatic annotation (unreviewed entries).

Sub-pathway: cob(II)yrinate a,c-diamide from precorrin-2 (aerobic route)
Step 9 of 10: hydrogenobyrinic acid a,c-diamide synthase (glutamine-hydrolyzing) (EC 6.3.5.9). Genes: cobB (SAMN05660748_0192, A0A285UWZ1)
  hydrogenobyrinate + 2 L-glutamine + 2 ATP + 2 H2O = hydrogenobyrinate a,c-diamide + 2 L-glutamate + 2 ADP + 2 phosphate + 2 H(+) [RHEA:12544]

Sub-pathway: cob(II)yrinate a,c-diamide from sirohydrochlorin (anaerobic route)
Step 6 of 10: cobalt-precorrin-5B (C(1))-methyltransferase (EC 2.1.1.195). Genes: cbiD (SAMN05660748_0185, A0A285UYA5)
  Co-precorrin-5B + S-adenosyl-L-methionine = Co-precorrin-6A + S-adenosyl-L-homocysteine [RHEA:26285]

Sub-pathway: adenosylcobalamin from cob(II)yrinate a,c-diamide
Step 2 of 7: corrinoid adenosyltransferase (EC 2.5.1.17). Genes: SAMN05660748_1460 (A0A285V3S4)
  2 cob(II)alamin + reduced [electron-transfer flavoprotein] + 2 ATP = 2 adenosylcob(III)alamin + 2 triphosphate + oxidized [electron-transfer flavoprotein] + 3 H(+) [RHEA:28671]
  2 cob(II)yrinate a,c diamide + reduced [electron-transfer flavoprotein] + 2 ATP = 2 adenosylcob(III)yrinate a,c-diamide + 2 triphosphate + oxidized [electron-transfer flavoprotein] + 3 H(+) [RHEA:11528]
Step 5 of 7: adenosylcobinamide-phosphate guanylyltransferase (EC 2.7.7.62); adenosylcobinamide kinase (EC 2.7.1.156). Genes: SAMN05660748_3681 (A0A285VA94)
  adenosylcob(III)inamide phosphate + GTP + H(+) = adenosylcob(III)inamide-GDP + diphosphate [RHEA:22712]
  adenosylcob(III)inamide + ATP = adenosylcob(III)inamide phosphate + ADP + H(+) [RHEA:15769]
  adenosylcob(III)inamide + GTP = adenosylcob(III)inamide phosphate + GDP + H(+) [RHEA:15765]
Step 7 of 7: adenosylcobinamide-GDP ribazoletransferase (EC 2.7.8.26). Genes: cobS (SAMN05660748_0855, A0A285V1L9)
  alpha-ribazole 5'-phosphate + adenosylcob(III)inamide-GDP = adenosylcob(III)alamin 5'-phosphate + GMP + H(+) [RHEA:23560]
  alpha-ribazole + adenosylcob(III)inamide-GDP = adenosylcob(III)alamin + GMP + H(+) [RHEA:16049]

Not placed at a step:
Other members. Genes: cbiN (SAMN05660748_0194, A0A285UWR8), cobD (SAMN05660748_0188, A0A285UWT8), cbiM (SAMN05660748_0193, A0A285UWV3), SAMN05660748_0182 (A0A285UWX0), SAMN05660748_0187 (A0A285UWY0), SAMN05660748_0181 (A0A285UWZ0), SAMN05660748_0186 (A0A285UX01), SAMN05660748_0184 (A0A285V023), cobQ (SAMN05660748_0189, A0A285V034)
